Organism: Candidatus Desulfofervidus auxilii HS1, genome GCF_001577525.1 (Thermodesulfobacteriota); 8 of 18 orthologous groups of one pathway present.

- GpsA, Glycerol-3-phosphate dehydrogenase (COG0240; EC 1.1.1.94): HS1_RS11640 (WP_066065711.1, 333 aa)
  (1) sn-glycerol 3-phosphate + NAD(+) = dihydroxyacetone phosphate + NADH + H(+). (2) sn-glycerol 3-phosphate + NADP(+) = dihydroxyacetone phosphate + NADPH + H(+)
- Dxr, 1-deoxy-D-xylulose 5-phosphate reductoisomerase (COG0743; EC 1.1.1.267): HS1_RS12295 (WP_066066082.1, 384 aa)
  2-C-methyl-D-erythritol 4-phosphate + NADP(+) = 1-deoxy-D-xylulose 5-phosphate + NADPH + H(+)
- IspA, Geranylgeranyl pyrophosphate synthase (COG0142; EC 2.5.1.10): HS1_RS11295 (WP_066065518.1, 298 aa), HS1_RS11815 (WP_066065796.1, 319 aa)
  isopentenyl diphosphate + (2E)-geranyl diphosphate = (2E,6E)-farnesyl diphosphate + diphosphate
- IspD, 2-C-methyl-D-erythritol 4-phosphate cytidylyltransferase (COG1211; EC 2.7.7.60): HS1_RS02865 (WP_066060712.1, 222 aa)
  2-C-methyl-D-erythritol 4-phosphate + CTP + H(+) = 4-CDP-2-C-methyl-D-erythritol + diphosphate
- IspE, 4-diphosphocytidyl-2-C-methyl-D-erythritol 2-phosphate synthase (COG1947; EC 2.7.1.148): HS1_RS08525 (WP_082757734.1, 274 aa)
  4-CDP-2-C-methyl-D-erythritol + ATP = 4-CDP-2-C-methyl-D-erythritol 2-phosphate + ADP + H(+)
- IspF, 2-C-methyl-D-erythritol 2,4-cyclodiphosphate synthase (COG0245; EC 4.6.1.12): HS1_RS02860 (WP_281178334.1, 172 aa)
  4-CDP-2-C-methyl-D-erythritol 2-phosphate = 2-C-methyl-D-erythritol 2,4-cyclic diphosphate + CMP
- IspG, 4-hydroxy-3-methylbut-2-enyl diphosphate synthase IspG/GcpE (COG0821; EC 1.17.7.1;EC 1.17.7.3): HS1_RS06705 (WP_245669933.1, 353 aa)
  (2E)-4-hydroxy-3-methylbut-2-enyl diphosphate + 2 oxidized [2Fe-2S]-[ferredoxin] + H2O = 2-C-methyl-D-erythritol 2,4-cyclic diphosphate + 2 reduced [2Fe-2S]-[ferredoxin] + H(+); (2E)-4-hydroxy-3-methylbut-2-enyl diphosphate + oxidized [flavodoxin] + H2O + 2 H(+) = 2-C-methyl-D-erythritol 2,4-cyclic diphosphate + reduced [flavodoxin]
- IspH, 4-Hydroxy-3-methylbut-2-enyl diphosphate reductase IspH (COG0761; EC 1.17.7.4): HS1_RS05690 (WP_066062157.1, 567 aa)
  (1) isopentenyl diphosphate + 2 oxidized [2Fe-2S]-[ferredoxin] + H2O = (2E)-4-hydroxy-3-methylbut-2-enyl diphosphate + 2 reduced [2Fe-2S]-[ferredoxin] + 2 H(+). (2) dimethylallyl diphosphate + 2 oxidized [2Fe-2S]-[ferredoxin] + H2O = (2E)-4-hydroxy-3-methylbut-2-enyl diphosphate + 2 reduced [2Fe-2S]-[ferredoxin] + 2 H(+)
Not found in this genome: GlpA (COG0578), DAK1 (COG2376), GldA (COG0371), PksG (COG3425), HMG1 (COG1257), ERG12 (COG1577), ERG8 (COG3890), MVD1 (COG3407), Idi (COG1443), LldD (COG1304)

Pathway or system: Isoprenoid biosynthesis.
